Organism: Perca fluviatilis. Proteins placed by automatic annotation (unreviewed entries).

Other members. Genes: PFLUV_G00129750 (A0A6A5E3H9)

Pathway: bile acid biosynthesis (lipid metabolism) in Perca fluviatilis.
